A KEGG organism pathway
Organism: Oncorhynchus kisutch (coho salmon) (Eukaryotes > Animals > Fishes > other Teleostei) (part 1 of 2)
Genes are placed on KEGG's reference pathway by orthology. The organism may not use every step.

Interactions and regulation (reference wiring, genes placed by orthology)
- Key: -> activation, -| inhibition, => induced expression, =| repressed expression, --- binding, -+- dissociation, ..> indirect effect, -/- lost interaction, ... state change.
- 1-Acyl-sn-glycerol 3-phosphate -> lpar1 group (lpar1, lpar2a, lpar5b, lpar4, 109881928 [LPAR1], 109885595 [LPAR2], 116358967 [LPAR2], 109869467 [LPAR4], 109908234 [LPAR4])
- lpar1 group -> gna12a group (gna12a, 109876168 [GNA13], 109870070 [GNA13], 109886145 [GNA13], 109865520 [GNA13])
- gna12a group -> arhgef1 group (arhgef1, arhgef12b, 109906608 [ARHGEF1], 109905382 [ARHGEF12], 109892921 [ARHGEF12], 109908863 [ARHGEF12])
- arhgef1 group -> rhoca group (rhoca, rhoab, 109868954 [RHOA], 109869057 [RHOA], 109891336 [RHOA], 109892807 [RHOA], 109881405 [RHOA], 109908045 [RHOA])
- rhoca group -> rock1 group (rock1, rock2a, 109875460 [ROCK1], 109866154 [ROCK2], 109901330 [ROCK2], 109904161 [ROCK2]); diaph1/diaph2/109904740 [DIAPH2]
- rhoca group -| rac3b group (rac3b, 109869907 [RAC1], 109900051 [RAC1], 109877280 [RAC1], 109879550 [RAC2], 109881073 [RAC2], 109893569 [RAC2], 116371029 [RAC3], 109876169 [RAC3], 109900052 [RAC3])
- rac3b group -> iqgap1 group (iqgap1, iqgap3, iqgap2, 109895205 [IQGAP1], 109896019 [IQGAP2_3]); 109870215 [BAIAP2] group (109870215 [BAIAP2], 116372112 [BAIAP2], 109883192 [BAIAP2], 109899921 [BAIAP2], 109884605 [BAIAP2], 109884480 [BAIAP2]); pak1 group (pak1, 109904826 [PAK1], 109897923 [PAK2], 109884019 [PAK2], 109884501 [PAK2], 109902588 [PAK2], 109873276 [PAK3], 109873993 [PAK3], 109909010 [PAK4], 109905563 [PAK4], 109900967 [PAK5], 109866423 [PAK5], 109900524 [PAK6], 109893955 [PAK6], 109904527 [PAK6])
- rac3b group -| the complex of 109878206 [ABI2]/109906707 [ABI2]/109886164 [ABI2] + nckap1l group (nckap1l, 109868426 [NCKAP1], 109890731 [NCKAP1], 109871039 [NCKAP1]) + cyfip1 group (cyfip1, 109908628 [CYFIP], 109864937 [CYFIP], 109903067 [CYFIP])
- pak1 group phosphorylates arhgef7a group (arhgef7a, arhgef7b, 109905131 [ARHGEF6], 109864730 [ARHGEF6], 109882091 [ARHGEF7], 109905055 [ARHGEF7]) and limk2 group (limk2, 109875615 [LIMK1], 109905667 [LIMK1], 109880552 [LIMK2])
- pak1 group -| mylk2 group (mylk2, mylk4b, 109898432 [MYLK], 109870693 [MYLK], 109871935 [MYLK], 109893329 [MYLK], 109898091 [MYLK], 109865875 [MYLK], 109874826 [MYLK], 109895488 [MYLK], 109886180 [MYLK], 109865537 [MYLK]) (phosphorylation)
- arhgef7a group -> 109909367 [GIT1]/109904782 [GIT1]; rac3b group
- arhgef7a group -| arhgef1 group
- 109909367 [GIT1]/109904782 [GIT1] -| pxn/109878363 [PXN]/109895795 [PXN]
- mylk2 group phosphorylates myl7 group (myl7, myl12.1, mylpfb, 109901933 [MYL2], 109868185 [MYL5], 109872399 [MYL7], 109891383 [MYL9], 109891943 [MYL9], 109892788 [MYL10], 109873304 [MYL10], 109908789 [MYL12], 109878686 [MYLPF], 116375923 [MYLPF], 109894917 [MYLPF])
- limk2 group -| cfl2 group (cfl2, 109905166 [CFL], 109879246 [CFL], 109864754 [CFL], 109872866 [CFL], 109873753 [CFL], 109894331 [CFL], 109881110 [CFL]) (phosphorylation)
- the complex of 109878206 [ABI2]/109906707 [ABI2]/109886164 [ABI2] + nckap1l group + cyfip1 group -| the complex of wasf1/109900401 [WASF1] + 109895473 [C3ORF10]/109898970 [C3ORF10]/109891174 [C3ORF10]
- the complex of wasf1/109900401 [WASF1] + 109895473 [C3ORF10]/109898970 [C3ORF10]/109891174 [C3ORF10] -> actr3b group (actr3b, arpc4, arpc5l, arpc5b, 109876045 [ACTR2], 109896936 [ACTR2], 109906408 [ACTR2], 109889745 [ACTR2], 109876046 [ACTR2], 109865676 [ACTR2], 109890614 [ACTR3], 109870865 [ACTR3], 109878208 [ACTR3], 109865553 [ACTR3], 116371034 [ARPC1A_B], 116372103 [ARPC1A_B], 116372104 [ARPC1A_B], 109878233 [ARPC1A_B], 116358959 [ARPC1A_B], 109876167 [ARPC1A_B], 109881335 [ARPC2], 109884191 [ARPC2], 109867931 [ARPC3], 109874309 [ARPC3], 109897261 [ARPC4], 109890991 [ARPC4], 109891163 [ARPC4], 109875416 [ARPC5], 109872078 [ARPC5], 109874089 [ARPC5])
- 109870215 [BAIAP2] group -> wasf2/109880445 [WASF2]
- wasf2/109880445 [WASF2] -> actr3b group
- rock1 group -> myl7 group
- rock1 group phosphorylates slc9a1b/109909783 [SLC9A1]/109877270 [SLC9A1], pip5k1ba group (pip5k1ba, pip5k1ca, pip4k2ca, pip4k2a, 109889209 [PIP5K], 109872091 [PIP5K], 109880882 [PIP5K], 109874389 [PIP5K], 109874745 [PIP5K], 109881147 [PIP5K], 109907711 [PIP5K], 109900457 [PIP5K], 109896018 [PIP5K], 109889241 [PIP4K2], 109909915 [PIP4K2], 109865741 [PIP4K2], 109894676 [PIP4K2], 109908291 [PIP4K2], 109870644 [PIKFYVE], 109867930 [PIKFYVE]) and limk2 group
- rock1 group -| ppp1cab group (ppp1cab, zmp:0000001167, 109897095 [PPP1C], 109878257 [PPP1C], 116374489 [PPP1C], 109906577 [PPP1C], 109900911 [PPP1C], 109878667 [PPP1C], 109866344 [PPP1C], 109895786 [PPP1C], 109896632 [PPP1R12A], 109910297 [PPP1R12A], 109881399 [PPP1R12A], 109908122 [PPP1R12B], 109889359 [PPP1R12C], 109865734 [PPP1R12C]) (phosphorylation)
- pip5k1ba group is linked to 109870380 [VCL]/109876120 [VCL]/109899936 [VCL] and actn4 group (actn4, 109885513 [ACTN1_4], 109905555 [ACTN1_4], 109885917 [ACTN1_4]) via 1-Phosphatidyl-D-myo-inositol 4,5-bisphosphate/1-Phosphatidyl-1D-myo-inositol 3,4-bisphosphate
- slc9a1b/109909783 [SLC9A1]/109877270 [SLC9A1] -> ezrb group (ezrb, msna, 109883067 [EZR], 109866731 [EZR], 109890579 [RDX], 109869461 [RDX], 109871094 [RDX], 109879436 [RDX], 109876090 [MSN], 109892593 [MSN], 109883121 [MSN])
- ppp1cab group -| myl7 group (dephosphorylation)
- diaph1/diaph2/109904740 [DIAPH2] -> pfn3 group (pfn3, pfn1, pfn4, 109875365 [PFN], 109872298 [PFN], 116375325 [PFN], 109902253 [PFN], 109881284 [PFN])
- 109876194 [CXCL12] group (109876194 [CXCL12], 109889729 [CXCL12], 109876502 [CXCL12], 116375796 [CXCL12]) -> 109871298 [CXCR4] group (109871298 [CXCR4], 109872134 [CXCR4], 109880005 [CXCR4], 109865795 [CXCR4])
- 109871298 [CXCR4] group -> gna12a group
- f2/109895524 [F2] -> f2r/109868605 [F2R]/109874215 [F2R]
- f2r/109868605 [F2R]/109874215 [F2R] -> gna12a group
- 109892188 [INS]/109873252 [INS]/109908655 [INS] -> fgfr1b group (fgfr1b, fgfr1a, fgfr3, fgfr4, pdgfra, pdgfrb, 109909822 [EGFR], 109899305 [EGFR], 109871972 [EGFR], 109874573 [EGFR], 109868541 [FGFR1], 109879266 [FGFR1], 109889708 [FGFR2], 109865572 [FGFR2], 109872880 [FGFR4], 109902718 [PDGFRA], 109905074 [PDGFRB], 109873120 [PDGFRB])
- fgfr1b group -> sos2 group (sos2, 109884630 [SOS], 109890321 [SOS], 109875516 [SOS])
- sos2 group -> kras group (kras, rras2, rras, 109867777 [HRAS], 109889479 [HRAS], zgc:55558, 109889513 [KRAS], 109898233 [RRAS2], 109895332 [RRAS2], 109906698 [MRAS], 109890626 [MRAS], 109871070 [MRAS], 109867531 [MRAS])
- kras group -> araf group (araf, raf1a, mos, 109896112 [ARAF], 109886565 [BRAF], 116366651 [BRAF], 109869276 [RAF1]); pik3ca group (pik3ca, pik3cd, pik3r1, 109871673 [PIK3CA_B_D], 109904887 [PIK3CA_B_D], 109909476 [PIK3CA_B_D], zgc:158659, 109874860 [PIK3CA_B_D], 109889124 [PIK3R1_2_3], 109879398 [PIK3R1_2_3], 109872010 [PIK3R1_2_3], 109872194 [PIK3R1_2_3], 109898154 [PIK3R1_2_3], 109902379 [PIK3R1_2_3], 109874091 [PIK3R1_2_3], 116376685 [PIK3R1_2_3], 109874483 [PIK3R1_2_3], 109874924 [PIK3R1_2_3], 109884450 [PIK3R1_2_3]); 109905131 [ARHGEF6]/109864730 [ARHGEF6]
- araf group phosphorylates map2k1 group (map2k1, map2k2a, map2k2b, 109897850 [MAP2K2], 109872320 [MAP2K2])
- map2k1 group phosphorylates 109898211 [ERK] group (109898211 [ERK], 109882760 [ERK], 109893105 [ERK], 109881705 [ERK])
- 109898211 [ERK] group -| rock1 group (phosphorylation)
- 109905131 [ARHGEF6]/109864730 [ARHGEF6] -> rac3b group
- egf group (egf, fgf2, fgf3, fgf8a, fgf20b, fgf18a, fgf10a, fgf16, fgf20a, fgf19, fgf21, pdgfd, 109878330 [FGF1], 109872501 [FGF1], 109864944 [FGF2], 109905251 [FGF], 109888702 [FGF], 109888724 [FGF], 109888725 [FGF], 109896684 [FGF], 109876579 [FGF], 109910033 [FGF], 109902962 [FGF], 109873299 [FGF], 109898756 [FGF], 109899089 [FGF], 109878360 [FGF], 109892062 [FGF], 116374781 [FGF], 109894938 [FGF], 109895750 [FGF], 109892053 [FGF], 109864433 [FGF], 109881721 [FGF], 116355026 [FGF], 116361131 [FGF], 109873954 [FGF], 109883911 [FGF], 109895291 [FGF], 109881713 [FGF], 109866877 [FGF], 109867037 [FGF], 109895512 [FGF], 109871664 [FGF], 109867267 [FGF], 109885641 [FGF], 109885823 [FGF], 109867799 [FGF23], 109896686 [FGF23], 109910229 [FGF23], 109889567 [FGF23], 116360001 [PDGFA], 109876032 [PDGFA], 116363050 [PDGFA], 116355530 [PDGFA], 109884702 [PDGFB], 109884700 [PDGFB], 109905280 [PDGFC_D], 109910061 [PDGFC_D], 109900111 [PDGFC_D]) -> fgfr1b group
- fn1a/109876465 [FN1] -> itga1 group (itga1, itga2b, itga3b, itga4, itga5, itga6a, itga7, itga8, itga9, itga10, itga11b, itgae.2, itgb7, itgb8, 109892367 [ITGA1], 109868295 [ITGA2], 109892366 [ITGA2], 109893227 [ITGA3], 109868409 [ITGA4], 109890729 [ITGA4], 109898341 [ITGA5], 109891392 [ITGA5], 109908216 [ITGA5], 109874753 [ITGA6], 109871313 [ITGA6], 109871786 [ITGA6], 109887862 [ITGA6], 109901708 [ITGA8], 109900099 [ITGA9], 109878090 [ITGA10], 109884125 [ITGA11], 109883164 [ITGA11], 109875776 [ITGAV], 109881272 [ITGAV], 109883864 [ITGAL], 109882882 [ITGAL], 116355440 [ITGAL], 109865735 [ITGAL], 109865251 [ITGAM], 109899549 [ITGB1], 109871869 [ITGB1], 109909598 [ITGB1], 109875271 [ITGB1], 109870845 [ITGB2], 109865614 [ITGB2], 109893301 [ITGB3], 109898406 [ITGB3], 109865587 [ITGB3], 109870234 [ITGB4], 109866071 [ITGB4], 109871245 [ITGB5], 109904443 [ITGB5], 109878192 [ITGB6], 109884436 [ITGB6], 109891126 [ITGB7], 109908339 [ITGB7])
- itga1 group -> 109869522 [SRC] group (109869522 [SRC], 109890307 [SRC], 109891185 [SRC], 109908261 [SRC]); the complex of 109868123 [CRK] group (109868123 [CRK], 109905503 [CRK], 109892155 [CRK], 109908949 [CRK], 109872966 [CRK], 109873675 [CRK]) + 109889323 [BCAR1]/109867161 [BCAR1] + ptk2ab group (ptk2ab, ptk2aa, 109908430 [PTK2], 109884792 [PTK2])
- 109869522 [SRC] group phosphorylates arhgap35a/109891781 [ARHGAP35]/109884589 [ARHGAP35]
- arhgap35a/109891781 [ARHGAP35]/109884589 [ARHGAP35] -| rhoca group
- the complex of 109868123 [CRK] group + 109889323 [BCAR1]/109867161 [BCAR1] + ptk2ab group -> 116371807 [DOCK1]/116359717 [DOCK1]
- 116371807 [DOCK1]/116359717 [DOCK1] -> rac3b group
- Acetylcholine -> bdkrb1 group (bdkrb1, bdkrb2, chrm4b, chrm4a, chrm5a, 109900296 [BDKRB2], 109893692 [BDKRB2], 109866438 [BDKRB2], 109872699 [CHRM1], 109888883 [CHRM2], 109887850 [CHRM2], 109879464 [CHRM2], 109888808 [CHRM3], 109898868 [CHRM3], 116359719 [CHRM3], 109904021 [CHRM5], 109866212 [CHRM5], 109882282 [CHRM5])
- bdkrb1 group -> gng12b group (gng12b, gng12a, 109877732 [GNG12], 109871926 [GNG12], 109897524 [GNG12])
- gng12b group -> fgd1 group (fgd1, fgd3, 109907104 [FGD1], 109869029 [FGD3]); pak1 group
- fgd1 group -> cdc42 group (cdc42, 116353074 [CDC42], 109906357 [CDC42], 109869179 [CDC42], 109907550 [CDC42], 109903633 [CDC42], 109908139 [CDC42], 109883348 [CDC42])
- cdc42 group -> pak1 group; iqgap1 group; 109896749 [WASL] group (109896749 [WASL], 109897775 [WASL], 109864319 [WASL], 109866797 [WASL], si:dkey-197j19.6)
- 109896749 [WASL] group -> actr3b group
- 109897963 [KNG]/109902650 [KNG] -> bdkrb1 group
- c5 group (c5, c6, c7b, c7a, c8a, c8g, c9) -> akt2 group (akt2, akt3a, 109889623 [AKT], 109900814 [AKT], 109878741 [AKT], 109876052 [AKT], 109872584 [AKT], 109865689 [AKT], 109894542 [AKT], 109866261 [AKT], 109903998 [AKT])
- akt2 group -> rgcc group (rgcc, 116355098 [RGCC], 109905214 [RGCC], 109904967 [RGCC]) (phosphorylation)
- rgcc group -> rhoca group
- vav1 group (vav1, vav3a, 109868347 [VAV], 109874045 [VAV], 109883904 [VAV], 109885250 [VAV], 109883930 [TIAM1], 109885904 [TIAM1], 109879675 [TIAM1]) is linked to pik3ca group via Phosphatidylinositol-3,4,5-trisphosphate
- vav1 group -> rac3b group
- 109870215 [BAIAP2] group -> 109900790 [ENAH]/109866177 [ENAH]
- 109889096 [APC] group (109889096 [APC], 109868722 [APC], 109892385 [APC], 109902352 [APC]) -> spata13 group (spata13, 109909958 [ARHGEF4_29], 109899245 [ARHGEF4_29], 109900112 [ARHGEF4_29], 109909542 [ARHGEF4_29])
- spata13 group -> rac3b group
- 109879560 [ACTB_G1] group (109879560 [ACTB_G1], 109886701 [ACTB_G1], 109886207 [ACTB_G1], 109879558 [ACTB_G1]) --- actr3b group
- 109879560 [ACTB_G1] group --- cfl2 group; pfn3 group; tmsb2 group (tmsb2, 109873183 [TMSB4], 116374415 [TMSB4], 109878950 [TMSB4])
- ssh2b group (ssh2b, ssh1a, 109908966 [SSH], 109868089 [SSH], si:ch211-203d1.3, 109905517 [SSH], 109891742 [SSH], 109864933 [SSH], 109880628 [SSH]) dephosphorylates cfl2 group
- myh11a group (myh11a, 109888419 [MYH9s], 116352994 [MYH9s], 109891959 [MYH9s], 109887921 [MYH9s], 109865030 [MYH9s], 109886934 [MYH9s], 109885559 [MYH9s], 109898615 [MYH9s], 109893502 [MYH9s], 109865816 [MYH9s], 109865302 [MYH9s]) --- 109879560 [ACTB_G1] group; myl7 group
- 109870380 [VCL]/109876120 [VCL]/109899936 [VCL] is linked to pip5k1ba group via 1-Phosphatidyl-D-myo-inositol 4,5-bisphosphate/1-Phosphatidyl-1D-myo-inositol 3,4-bisphosphate
- pip5k1ba group -| scinla group (scinla, scinlb, 109868411 [GSN], 109910323 [GSN], 109898066 [GSN], 109903471 [GSN], 109871888 [GSN], 109896700 [GSN], 109907360 [GSN], 109873950 [GSN])

Genes
- lpar1 (109884992): lysophosphatidic acid receptor 1 [K04289]
- 109881928: lysophosphatidic acid receptor 1-like [K04289]
- 109885595: lysophosphatidic acid receptor 2 isoform X1 [K04291]
- 116358967: lysophosphatidic acid receptor 2-like isoform X1 [K04291]
- lpar2a (109893173): lysophosphatidic acid receptor 2 isoform X1 [K04291]
- 109869467: lysophosphatidic acid receptor 6-like [K04275]
- lpar5b (109906113): lysophosphatidic acid receptor 4-like [K04275]
- lpar4 (109880484): lysophosphatidic acid receptor 4 [K04275]
- 109908234: lysophosphatidic acid receptor 6-like [K04275]
- 109876194: stromal cell-derived factor 1-like [K10031]
- 109889729: stromal cell-derived factor 1-like [K10031]
- 109876502: stromal cell-derived factor 1 [K10031]
- 116375796: stromal cell-derived factor 1-like [K10031]
- 109871298: C-X-C chemokine receptor type 4 [K04189]
- 109872134: C-X-C chemokine receptor type 4-like [K04189]
- 109880005: C-X-C chemokine receptor type 4-like [K04189]
- 109865795: C-X-C chemokine receptor type 4-like [K04189]
- 109895524: prothrombin isoform X2 [K01313; EC 3.4.21.5]
- f2 (109885619): prothrombin-like [K01313; EC 3.4.21.5]
- 109868605: proteinase-activated receptor 1 [K03914]
- 109874215: proteinase-activated receptor 1 [K03914]
- f2r (109896021): proteinase-activated receptor 1-like [K03914]
- 109892188: insulin [K04526]
- 109873252: insulin [K04526]
- 109908655: insulin-like [K04526]
- egf (109904732): pro-epidermal growth factor [K04357]
- 109878330: putative fibroblast growth factor 1 [K18496]
- 109872501: putative fibroblast growth factor 1 [K18496]
- fgf2 (109905247): fibroblast growth factor 2 isoform X1 [K18497]
- 109864944: fibroblast growth factor 2-like [K18497]
- 109905251: fibroblast growth factor 18 [K04358]
- fgf3 (109887931): fibroblast growth factor 3-like [K04358]
- 109888702: fibroblast growth factor 6-like [K04358]
- 109888724: fibroblast growth factor 3-like [K04358]
- 109888725: fibroblast growth factor 4B-like [K04358]
- 109896684: fibroblast growth factor 4B-like [K04358]
- 109876579: fibroblast growth factor 5-like [K04358]
- fgf8a (109888776): fibroblast growth factor 8 [K04358]
- fgf20b (109905991): fibroblast growth factor 20-like [K04358]
- 109910033: fibroblast growth factor 4B-like [K04358]
- fgf18a (109910039): fibroblast growth factor 18 isoform X3 [K04358]
- fgf10a (109868553): fibroblast growth factor 10 [K04358]
- 109902962: fibroblast growth factor 10-like [K04358]
- 109873299: fibroblast growth factor 18-like [K04358]
- 109898756: fibroblast growth factor 10-like [K04358]
- fgf16 (109885276): fibroblast growth factor 16 [K04358]
- 109899089: fibroblast growth factor 8-like [K04358]
- 109878360: fibroblast growth factor 18-like [K04358]
- 109892062: fibroblast growth factor 10-like [K04358]
- 116374781: fibroblast growth factor 5-like [K04358]
- 109894938: fibroblast growth factor 10 [K04358]
- 109895750: fibroblast growth factor 17 isoform X1 [K04358]
- 109892053: fibroblast growth factor 8b-like [K04358]
- 109864433: fibroblast growth factor 18-like [K04358]
- fgf20a (116360181): fibroblast growth factor 20 [K04358]
- 109881721: fibroblast growth factor 7-like [K04358]
- 116355026: fibroblast growth factor 16-like [K04358]
- 116361131: fibroblast growth factor 7-like [K04358]
- 109873954: fibroblast growth factor 10-like [K04358]
- 109883911: fibroblast growth factor 8b [K04358]
- 109895291: fibroblast growth factor 3 [K04358]
- 109881713: fibroblast growth factor 7-like [K04358]
- 109866877: fibroblast growth factor 4B-like [K04358]
- 109867037: fibroblast growth factor 3-like [K04358]
- 109895512: fibroblast growth factor 4B-like [K04358]
- 109871664: fibroblast growth factor 17-like [K04358]
- 109867267: fibroblast growth factor 6-like [K04358]
- 109885641: LOW QUALITY PROTEIN: fibroblast growth factor 20 [K04358]
- 109885823: fibroblast growth factor 4B-like [K04358]
- fgf19 (109885805): fibroblast growth factor 19 [K22603]
- fgf21 (109865159): fibroblast growth factor 21-like [K22429]
- 109867799: fibroblast growth factor 23 [K22428]
- 109896686: fibroblast growth factor 23-like [K22428]
- 109910229: fibroblast growth factor 23-like [K22428]
- 109889567: fibroblast growth factor 23 [K22428]
- 116360001: platelet-derived growth factor subunit A-like isoform X1 [K04359]
- 109876032: platelet-derived growth factor subunit A isoform X1 [K04359]
- 116363050: platelet-derived growth factor subunit A-like isoform X1 [K04359]
- 116355530: platelet-derived growth factor subunit A-like isoform X1 [K04359]
- 109884702: LOW QUALITY PROTEIN: putative uncharacterized protein DDB_G0291608 [K17386]
- 109884700: putative uncharacterized protein DDB_G0291608 isoform X1 [K17386]
- 109905280: platelet-derived growth factor C [K05450]
- 109910061: platelet-derived growth factor C [K05450]
- 109900111: platelet-derived growth factor D-like [K05450]
- pdgfd (109883690): platelet-derived growth factor D isoform X1 [K05450]
- 109909822: melanoma receptor tyrosine-protein kinase [K04361; EC 2.7.10.1]
- 109899305: melanoma receptor tyrosine-protein kinase [K04361; EC 2.7.10.1]
- 109871972: epidermal growth factor receptor-like isoform X1 [K04361; EC 2.7.10.1]
- 109874573: epidermal growth factor receptor-like [K04361; EC 2.7.10.1]
- 109868541: fibroblast growth factor receptor 1-A isoform X1 [K04362; EC 2.7.10.1]
- 109879266: fibroblast growth factor receptor 1-A isoform X1 [K04362; EC 2.7.10.1]
- fgfr1b (109874208): fibroblast growth factor receptor 1-A-like [K04362; EC 2.7.10.1]
- fgfr1a (109895868): fibroblast growth factor receptor 1-A isoform X5 [K04362; EC 2.7.10.1]
- 109889708: fibroblast growth factor receptor 2 isoform X1 [K05093; EC 2.7.10.1]
- 109865572: fibroblast growth factor receptor 2-like isoform X4 [K05093; EC 2.7.10.1]
- fgfr3 (109880780): LOW QUALITY PROTEIN: fibroblast growth factor receptor 3 [K05094; EC 2.7.10.1]
- fgfr4 (109892778): fibroblast growth factor receptor 4 [K05095; EC 2.7.10.1]
- 109872880: fibroblast growth factor receptor 4 [K05095; EC 2.7.10.1]
- 109902718: platelet-derived growth factor receptor alpha-like [K04363; EC 2.7.10.1]
- pdgfra (109898025): platelet-derived growth factor receptor alpha [K04363; EC 2.7.10.1]
- 109905074: platelet-derived growth factor receptor beta-like isoform X1 [K05089; EC 2.7.10.1]
- pdgfrb (109864648): platelet-derived growth factor receptor beta-like isoform X1 [K05089; EC 2.7.10.1]
- 109873120: platelet-derived growth factor receptor beta isoform X1 [K05089; EC 2.7.10.1]
- fn1a (109881500): fibronectin-like isoform X1 [K05717]
- 109876465: fibronectin-like isoform X1 [K05717]
- itga1 (109868215): integrin alpha-1 [K06480]
- 109892367: integrin alpha-1-like isoform X2 [K06480]
- 109868295: integrin alpha-2 [K06481]
- 109892366: integrin alpha-2 [K06481]
- itga2b (109893208): integrin alpha-IIb [K06476]
- itga3b (109865124): integrin alpha-3 [K06482]
- 109893227: integrin alpha-3 isoform X1 [K06482]
- 109868409: integrin alpha-4-like isoform X1 [K06483]
- 109890729: integrin alpha-4 isoform X1 [K06483]
- itga4 (109871378): integrin alpha-4 [K06483]
- itga5 (109869387): integrin alpha-5 [K06484]
- 109898341: integrin alpha-5-like isoform X1 [K06484]
- 109891392: integrin alpha-5 [K06484]
- 109908216: integrin alpha-5-like [K06484]
- 109874753: integrin alpha-6 [K06485]
- 109871313: integrin alpha-6-like [K06485]
- 109871786: integrin alpha-6 isoform X1 [K06485]
- 109887862: integrin alpha-6-like [K06485]
- itga6a (109866669): integrin alpha-6 isoform X1 [K06485]
- itga7 (109891453): integrin alpha-7 isoform X1 [K06583]
- itga7 (109879876): integrin alpha-7-like [K06583]
- 109901708: integrin alpha-8-like isoform X1 [K06584]
- itga8 (109903483): integrin alpha-8-like isoform X1 [K06584]
- itga9 (109870491): integrin alpha-9-like [K06585]
- 109900099: integrin alpha-9 [K06585]
- itga10 (109878091): integrin alpha-10-like [K06586]
- 109878090: integrin alpha-10-like [K06586]
- 109884125: integrin alpha-11 [K06587]
- 109883164: integrin alpha-11-like [K06587]
- itga11b (109867736): integrin alpha-11 [K06587]
- 109875776: LOW QUALITY PROTEIN: integrin alpha-V-like [K06487]
- 109881272: integrin alpha-V-like [K06487]
- 109883864: integrin alpha-X-like isoform X1 [K05718]
- 109882882: integrin alpha-X-like isoform X1 [K05718]
- 116355440: integrin alpha-L-like [K05718]
- 109865735: integrin alpha-L isoform X1 [K05718]
- 109865251: integrin alpha-M isoform X1 [K06461]
- itgae.2 (109875566): integrin alpha-E isoform X1 [K06524]
- 109899549: integrin beta-1 isoform X1 [K05719]
- 109871869: integrin beta-1-like isoform X1 [K05719]
- 109909598: integrin beta-1-like isoform X1 [K05719]
- 109875271: integrin beta-1 isoform X1 [K05719]
- 109870845: integrin beta-2 isoform X6 [K06464]
- 109865614: integrin beta-2 [K06464]
- 109893301: integrin beta-3-like [K06493]
- 109898406: integrin beta-3-like [K06493]
- 109865587: integrin beta-3 isoform X1 [K06493]
- 109870234: integrin beta-4 isoform X2 [K06525]
- 109866071: integrin beta-4-like isoform X1 [K06525]
- 109871245: integrin beta-5 [K06588]
- 109904443: LOW QUALITY PROTEIN: integrin beta-5-like [K06588]
- 109878192: integrin beta-6-like isoform X1 [K06589]
- 109884436: integrin beta-6-like [K06589]
- 109891126: integrin beta-7 [K06590]
- 109908339: integrin beta-7 isoform X1 [K06590]
- itgb7 (109895826): integrin beta-7 [K06590]
- itgb8 (109908458): integrin beta-8 [K06591]
- 109897963: kininogen-1 [K03898]
- 109902650: kininogen-1-like [K03898]
- 109900296: B2 bradykinin receptor-like [K03916]
- 109893692: B2 bradykinin receptor-like [K03916]
- 109866438: B2 bradykinin receptor-like [K03916]
- bdkrb1 (109903214): B1 bradykinin receptor-like [K03916]
- bdkrb2 (109903215): B2 bradykinin receptor [K03916]
- 109872699: muscarinic acetylcholine receptor M1 [K04129]
- 109888883: muscarinic acetylcholine receptor M2-like [K04130]
- 109887850: muscarinic acetylcholine receptor M2 [K04130]
- 109879464: muscarinic acetylcholine receptor M2-like [K04130]
- 109888808: muscarinic acetylcholine receptor M3 [K04131]
- 109898868: muscarinic acetylcholine receptor M3-like [K04131]
- 116359719: muscarinic acetylcholine receptor M3-like [K04131]
- chrm4b (109867655): muscarinic acetylcholine receptor M4-like [K04132]
- chrm4a (109885336): muscarinic acetylcholine receptor M4 [K04132]
- 109904021: muscarinic acetylcholine receptor M5-like [K04133]
- 109866212: muscarinic acetylcholine receptor M5-like [K04133]
- chrm5a (109894522): muscarinic acetylcholine receptor M5 [K04133]
- 109882282: muscarinic acetylcholine receptor M5-like [K04133]
- c5 (109880087): complement C5 [K03994]
- c6 (109874016): complement component C6 [K03995]
- c7b (109868311): complement component C7 [K03996]
- c7a (109883253): complement component C7 [K03996]
- c8a (109875157): complement component C8 alpha chain isoform X1 [K03997]
- c8g (116354811): complement component C8 gamma chain [K03999]
- c9 (109892390): complement component C9 [K04000]
- gna12a (109885709): guanine nucleotide-binding protein subunit alpha-12 [K04346]
- 109876168: guanine nucleotide-binding protein subunit alpha-13 [K04639]
- 109870070: guanine nucleotide-binding protein subunit alpha-13 isoform X1 [K04639]
- 109886145: guanine nucleotide-binding protein subunit alpha-13 [K04639]
- 109865520: guanine nucleotide-binding protein subunit alpha-13-like [K04639]
- 109877732: guanine nucleotide-binding protein G(I)/G(S)/G(O) subunit gamma-12 [K04347]
- 109871926: guanine nucleotide-binding protein G(I)/G(S)/G(O) subunit gamma-12 [K04347]
- 109897524: guanine nucleotide-binding protein G(I)/G(S)/G(O) subunit gamma-12 [K04347]
- gng12b (109902766): guanine nucleotide-binding protein G(I)/G(S)/G(O) subunit gamma-12 [K04347]
- gng12a (109875118): guanine nucleotide-binding protein G(I)/G(S)/G(O) subunit gamma-12 [K04347]
- 109907104: FYVE, RhoGEF and PH domain-containing protein 1-like isoform X1 [K05720]
- fgd1 (109866823): FYVE, RhoGEF and PH domain-containing protein 1 isoform X1 [K05720]
- 109869029: FYVE, RhoGEF and PH domain-containing protein 3-like isoform X1 [K05722]
- fgd3 (109906962): FYVE, RhoGEF and PH domain-containing protein 3 isoform X1 [K05722]
- ptk2ab (109884790): focal adhesion kinase 1-like isoform X1 [K05725; EC 2.7.10.2]
- 109908430: focal adhesion kinase 1-like isoform X1 [K05725; EC 2.7.10.2]
- 109884792: focal adhesion kinase 1-like isoform X1 [K05725; EC 2.7.10.2]
- ptk2aa (109903421): focal adhesion kinase 1 isoform X1 [K05725; EC 2.7.10.2]
- 109889323: breast cancer anti-estrogen resistance protein 1-like isoform X1 [K05726]
- 109867161: breast cancer anti-estrogen resistance protein 1-like isoform X1 [K05726]
- 109868123: crk-like protein isoform X1 [K04438]
- 109905503: adapter molecule crk-like [K04438]
- 109892155: adapter molecule crk [K04438]
- 109908949: adapter molecule crk-like [K04438]
- 109872966: adapter molecule crk-like [K04438]
- 109873675: crk-like protein [K04438]
- 116371807: LOW QUALITY PROTEIN: dedicator of cytokinesis protein 1-like [K13708]
- 116359717: LOW QUALITY PROTEIN: dedicator of cytokinesis protein 1-like [K13708]
- 109869522: proto-oncogene tyrosine-protein kinase Src-like isoform X2 [K05704; EC 2.7.10.2]
- 109890307: proto-oncogene tyrosine-protein kinase Src-like isoform X2 [K05704; EC 2.7.10.2]
- 109891185: proto-oncogene tyrosine-protein kinase Src isoform X1 [K05704; EC 2.7.10.2]
- 109908261: proto-oncogene tyrosine-protein kinase Src isoform X1 [K05704; EC 2.7.10.2]
- 109884630: LOW QUALITY PROTEIN: son of sevenless homolog 2-like [K03099]
- 109890321: son of sevenless homolog 1 isoform X1 [K03099]
- sos2 (109904630): son of sevenless homolog 2 isoform X1 [K03099]
- 109875516: son of sevenless homolog 1-like isoform X1 [K03099]
- 109867777: GTPase HRas isoform X2 [K02833]
- 109889479: GTPase HRas-like [K02833]
- kras (109867582): GTPase KRas isoform X2 [K07827]
- zgc:55558 (109877667): GTPase HRas-like [K07827]

Name of this pathway: Regulation of actin cytoskeleton - Oncorhynchus kisutch (coho salmon)
KEGG pathway oki04810
Class: Cellular Processes > Cell motility
